Organism: Castanea mollissima
Source: PlantRegMap (part 1 of 2)

Genes with the motif in their promoter (1926):
augustus_masked-scaffold00002-abinit-gene-3.8, augustus_masked-scaffold00010-abinit-gene-1.9, augustus_masked-scaffold00024-abinit-gene-1.7, augustus_masked-scaffold00032-abinit-gene-2.0, augustus_masked-scaffold00096-abinit-gene-1.14, augustus_masked-scaffold00107-abinit-gene-0.16, augustus_masked-scaffold00136-abinit-gene-1.3, augustus_masked-scaffold00164-abinit-gene-0.0, augustus_masked-scaffold00189-abinit-gene-0.14, augustus_masked-scaffold00190-abinit-gene-1.0, augustus_masked-scaffold00193-abinit-gene-0.0, augustus_masked-scaffold00199-abinit-gene-0.3, augustus_masked-scaffold00251-abinit-gene-1.6, augustus_masked-scaffold00315-abinit-gene-1.6, augustus_masked-scaffold00338-abinit-gene-0.6, augustus_masked-scaffold00344-abinit-gene-0.4, augustus_masked-scaffold00351-abinit-gene-0.5, augustus_masked-scaffold00370-abinit-gene-1.0, augustus_masked-scaffold00382-abinit-gene-1.2, augustus_masked-scaffold00416-abinit-gene-0.4, augustus_masked-scaffold00456-abinit-gene-0.1, augustus_masked-scaffold00457-abinit-gene-0.4, augustus_masked-scaffold00538-abinit-gene-0.14, augustus_masked-scaffold00568-abinit-gene-0.2, augustus_masked-scaffold00764-abinit-gene-0.6,
augustus_masked-scaffold00821-abinit-gene-0.6, augustus_masked-scaffold00870-abinit-gene-0.7, augustus_masked-scaffold00911-abinit-gene-0.3, augustus_masked-scaffold00936-abinit-gene-0.10, augustus_masked-scaffold00936-abinit-gene-0.9, augustus_masked-scaffold01020-abinit-gene-0.4, augustus_masked-scaffold01056-abinit-gene-0.7, augustus_masked-scaffold01064-abinit-gene-0.1, augustus_masked-scaffold01084-abinit-gene-0.13, augustus_masked-scaffold01102-abinit-gene-0.14, augustus_masked-scaffold01331-abinit-gene-0.3, augustus_masked-scaffold01364-abinit-gene-0.1, augustus_masked-scaffold01528-abinit-gene-0.7, augustus_masked-scaffold01541-abinit-gene-0.6, augustus_masked-scaffold01565-abinit-gene-0.8, augustus_masked-scaffold01605-abinit-gene-0.10, augustus_masked-scaffold01692-abinit-gene-0.0, augustus_masked-scaffold01859-abinit-gene-0.5, augustus_masked-scaffold01880-abinit-gene-0.1, augustus_masked-scaffold01880-abinit-gene-0.9, augustus_masked-scaffold01892-abinit-gene-0.11, augustus_masked-scaffold01926-abinit-gene-0.1, augustus_masked-scaffold02022-abinit-gene-0.7, augustus_masked-scaffold02074-abinit-gene-0.7, augustus_masked-scaffold02118-abinit-gene-0.1,
augustus_masked-scaffold02125-abinit-gene-0.6, augustus_masked-scaffold02257-abinit-gene-0.4, augustus_masked-scaffold02353-abinit-gene-0.8, augustus_masked-scaffold02362-abinit-gene-0.3, augustus_masked-scaffold02412-abinit-gene-0.2, augustus_masked-scaffold02611-abinit-gene-0.0, augustus_masked-scaffold02715-abinit-gene-0.5, augustus_masked-scaffold02793-abinit-gene-0.5, augustus_masked-scaffold03083-abinit-gene-0.13, augustus_masked-scaffold03149-abinit-gene-0.2, augustus_masked-scaffold03163-abinit-gene-0.1, augustus_masked-scaffold03260-abinit-gene-0.6, augustus_masked-scaffold03383-abinit-gene-0.4, augustus_masked-scaffold03489-abinit-gene-0.1, augustus_masked-scaffold03536-abinit-gene-0.1, augustus_masked-scaffold03557-abinit-gene-0.3, augustus_masked-scaffold03747-abinit-gene-0.1, augustus_masked-scaffold03781-abinit-gene-0.7, augustus_masked-scaffold04347-abinit-gene-0.4, augustus_masked-scaffold04812-abinit-gene-0.0, augustus_masked-scaffold04987-abinit-gene-0.1, augustus_masked-scaffold05013-abinit-gene-0.1, augustus_masked-scaffold05058-abinit-gene-0.7, augustus_masked-scaffold05173-abinit-gene-0.1, augustus_masked-scaffold05173-abinit-gene-0.4,
augustus_masked-scaffold05207-abinit-gene-0.0, augustus_masked-scaffold05209-abinit-gene-0.1, augustus_masked-scaffold05241-abinit-gene-0.6, augustus_masked-scaffold05432-abinit-gene-0.3, augustus_masked-scaffold05664-abinit-gene-0.1, augustus_masked-scaffold06006-abinit-gene-0.0, augustus_masked-scaffold06055-abinit-gene-0.5, augustus_masked-scaffold06103-abinit-gene-0.0, augustus_masked-scaffold06301-abinit-gene-0.2, augustus_masked-scaffold06441-abinit-gene-0.0, augustus_masked-scaffold06534-abinit-gene-0.8, augustus_masked-scaffold06558-abinit-gene-0.0, augustus_masked-scaffold06634-abinit-gene-0.2, augustus_masked-scaffold06655-abinit-gene-0.0, augustus_masked-scaffold06808-abinit-gene-0.4, augustus_masked-scaffold06882-abinit-gene-0.2, augustus_masked-scaffold06916-abinit-gene-0.0, augustus_masked-scaffold07047-abinit-gene-0.2, augustus_masked-scaffold07856-abinit-gene-0.2, augustus_masked-scaffold08186-abinit-gene-0.1, augustus_masked-scaffold08202-abinit-gene-0.3, augustus_masked-scaffold08436-abinit-gene-0.0, augustus_masked-scaffold08801-abinit-gene-0.0, augustus_masked-scaffold08834-abinit-gene-0.3, augustus_masked-scaffold09074-abinit-gene-0.1,
augustus_masked-scaffold09324-abinit-gene-0.0, augustus_masked-scaffold09416-abinit-gene-0.0, augustus_masked-scaffold09652-abinit-gene-0.1, augustus_masked-scaffold10083-abinit-gene-0.1, augustus_masked-scaffold10085-abinit-gene-0.6, augustus_masked-scaffold10114-abinit-gene-0.1, augustus_masked-scaffold10268-abinit-gene-0.1, augustus_masked-scaffold10383-abinit-gene-0.1, augustus_masked-scaffold10514-abinit-gene-0.0, augustus_masked-scaffold10996-abinit-gene-0.1, augustus_masked-scaffold11090-abinit-gene-0.3, augustus_masked-scaffold11451-abinit-gene-0.0, augustus_masked-scaffold11798-abinit-gene-0.1, augustus_masked-scaffold11846-abinit-gene-0.0, augustus_masked-scaffold12081-abinit-gene-0.1, augustus_masked-scaffold12172-abinit-gene-0.0, augustus_masked-scaffold12265-abinit-gene-0.0, augustus_masked-scaffold12287-abinit-gene-0.2, augustus_masked-scaffold12659-abinit-gene-0.0, augustus_masked-scaffold13334-abinit-gene-0.0, augustus_masked-scaffold13454-abinit-gene-0.1, augustus_masked-scaffold13777-abinit-gene-0.0, augustus_masked-scaffold14081-abinit-gene-0.3, augustus_masked-scaffold14824-abinit-gene-0.1, augustus_masked-scaffold14861-abinit-gene-0.0,
augustus_masked-scaffold16289-abinit-gene-0.2, augustus_masked-scaffold17171-abinit-gene-0.0, augustus_masked-scaffold17650-abinit-gene-0.0, augustus_masked-scaffold17674-abinit-gene-0.1, augustus_masked-scaffold18525-abinit-gene-0.0, augustus_masked-scaffold19362-abinit-gene-0.0, augustus_masked-scaffold20513-abinit-gene-0.2, augustus_masked-scaffold20927-abinit-gene-0.0, augustus_masked-scaffold21052-abinit-gene-0.0, augustus_masked-scaffold22126-abinit-gene-0.0, augustus_masked-scaffold22331-abinit-gene-0.1, augustus_masked-scaffold22452-abinit-gene-0.0, augustus_masked-scaffold22910-abinit-gene-0.0, augustus_masked-scaffold23943-abinit-gene-0.0, augustus_masked-scaffold24140-abinit-gene-0.0, augustus_masked-scaffold24734-abinit-gene-0.0, augustus_masked-scaffold27886-abinit-gene-0.1, augustus_masked-scaffold29108-abinit-gene-0.1, augustus_masked-scaffold30638-abinit-gene-0.1, augustus_masked-scaffold30658-abinit-gene-0.0, augustus_masked-scaffold33174-abinit-gene-0.0, augustus_masked-scaffold33997-abinit-gene-0.0, augustus_masked-scaffold34679-abinit-gene-0.0, augustus_masked-scaffold35028-abinit-gene-0.1, augustus_masked-scaffold35028-abinit-gene-0.2,
augustus_masked-scaffold38594-abinit-gene-0.0, augustus_masked-scaffold38861-abinit-gene-0.1, g10083, g10084, g1024, g10390, g10404, g10493, g10494, g10558, g10635, g10847, g10860, g110, g11078, g11119, g1113, g11151, g11154, g1116, g11180, g11250, g11320, g11345, g11352,
g1139, g11428, g1146, g11515, g11544, g11619, g11652, g1167, g1169, g11695, g11725, g11768, g11783, g11841, g11865, g11872, g1190, g11952, g11978, g11997, g12066, g12087, g12118, g12137, g12139,
g12157, g12179, g12268, g12283, g12290, g12324, g12362, g12487, g12656, g12675, g12704, g1271, g12716, g12804, g12828, g1287, g1292, g1293, g1294, g12950, g13028, g1305, g13074, g13114, g13136,
g13152, g13153, g13183, g13342, g13344, g13413, g13448, g13478, g13520, g13552, g13587, g13636, g13694, g13754, g13837, g13885, g13902, g13903, g13929, g13963, g13986, g14017, g14019, g1404, g14047,
g14112, g14144, g14152, g14241, g14253, g14271, g14338, g14385, g14391, g14469, g14470, g1455, g14583, g14594, g14654, g14675, g14681, g14737, g14758, g14765, g14773, g14921, g15034, g15183, g15229,
g15242, g15249, g15284, g15397, g15475, g15503, g15511, g15535, g15560, g15562, g15629, g15658, g15679, g15680, g15763, g15779, g15796, g15821, g1584, g15897, g15916, g15951, g15983, g16087, g16121,
g16139, g16148, g16207, g16210, g16258, g164, g16515, g16614, g16683, g16729, g16763, g16772, g16930, g16933, g16975, g17124, g17153, g17161, g17229, g17306, g17366, g17392, g17481, g17549, g17556,
g17565, g1759, g17634, g17659, g17716, g17784, g17835, g17938, g1807, g18084, g18163, g18212, g18276, g18303, g18338, g18456, g18464, g18495, g18567, g18741, g1884, g18905, g1892, g1911, g19357,
g19447, g19458, g1952, g19565, g19668, g19718, g19799, g19906, g19988, g19998, g20094, g20135, g20141, g20154, g20303, g20400, g20473, g20493, g20520, g20545, g20566, g20587, g20594, g20634, g2066,
g20673, g20674, g20700, g20743, g20971, g20979, g2104, g21060, g21065, g21081, g21110, g21146, g21183, g21210, g21215, g21296, g21403, g21404, g21422, g21477, g21536, g21568, g2161, g21744, g2187,
g21985, g2199, g22103, g22105, g22121, g22123, g22149, g22252, g22385, g22424, g22431, g22465, g22485, g22488, g22545, g22662, g22756, g22790, g22863, g22864, g22922, g22967, g23142, g23219, g2326,
g23368, g2347, g23473, g23561, g23581, g23582, g23696, g23733, g2378, g2383, g23868, g24149, g24259, g24271, g24276, g24314, g24349, g24410, g24413, g2442, g24453, g24459, g24578, g24647, g24708,
g24725, g24738, g24765, g24772, g24943, g24954, g24965, g24977, g2503, g25251, g25290, g25321, g25338, g2535, g25357, g25474, g25483, g25484, g25531, g25689, g2574, g25950, g26103, g26107, g26110,
g26125, g26155, g2619, g26256, g26367, g26378, g26408, g26616, g26645, g26681, g26709, g26890, g2692, g27077, g27174, g27226, g27227, g27228, g27233, g27240, g27337, g27422, g27449, g27516, g27603,
g27653, g27655, g27668, g27683, g2773, g27730, g2774, g27935, g28105, g28107, g28266, g28297, g28333, g28484, g28505, g28506, g28523, g28541, g28610, g28728, g28732, g28737, g28739, g28748, g28829,
g28830, g28837, g28872, g28909, g2891, g28961, g29000, g29001, g29004, g29031, g29043, g29082, g29085, g29142, g29167, g2917, g2934, g29395, g294, g29426, g29463, g29505, g29572, g29601, g29608,
g2965, g29669, g29755, g29762, g2978, g29808, g29840, g29852, g29854, g29870, g29897, g29939, g30062, g30063, g30074, g30113, g3017, g3018, g30404, g30423, g30447, g30456, g30491, g30541, g30623,
g30635, g30746, g30792, g30796, g30798, g30804, g30891, g30921, g30923, g30926, g30952, g31063, g31117, g3113, g31186, g31326, g31375, g31439, g31557, g31611, g31644, g31673, g31706, g31810, g31879,
g31964, g31985, g31987, g32018, g32054, g32231, g32306, g32404, g3242, g32447, g32448, g32452, g32539, g32563, g3258, g32591, g32620, g32692, g32768, g32802, g32934, g32979, g330, g33037, g33137,
g33153, g33170, g33174, g33206, g33267, g33404, g33412, g33413, g33464, g33472, g33539, g33646, g33699, g33867, g33883, g33907, g33942, g33980, g34020, g34068, g34069, g3413, g34132, g34147, g34159,
g34201, g34286, g34394, g34521, g34664, g34872, g34896, g34928, g34986, g3518, g35185, g35356, g35376, g35557, g35768, g35779, g35917, g35959, g36035, g36045, g36095, g36110, g36112, g36177, g36205,
g3621, g36212, g36255, g36278, g36372, g36376, g36389, g364, g36409, g36410, g36414, g36432, g3648, g36499, g36518, g36581, g36586, g36607, g3666, g3667, g36709, g36727, g36765, g36778, g36894,
g36950, g37016, g37050, g37089, g37178, g37179, g37255, g37424, g3752, g37612, g3763, g37658, g37674, g37740, g37867, g37907, g37908, g37913, g37943, g37945, g37952, g37978, g38036, g38095, g3817,
g38173, g38192, g38239, g3825, g383, g3839, g38397, g38411, g38412, g38494, g38495, g38516, g3870, g38709, g38713, g38777, g38793, g38831, g38836, g38939, g38986, g38998, g39119, g39120, g39333,
g39339, g39379, g39382, g39405, g39444, g39454, g39623, g39713, g39753, g39794, g39815, g39871, g39969, g39971, g40027, g40076, g40081, g40102, g40107, g40163, g40278, g404, g40426, g40444, g40453,
g40484, g4052, g40648, g40669, g40773, g40811, g40831, g40836, g40905, g40929, g40930, g40984, g41043, g41076, g41266, g4132, g41336, g41354, g41384, g41439, g41495, g41508, g41716, g41717, g41718,
g41839, g41853, g41888, g41924, g41947, g4196, g42090, g42186, g42215, g42216, g42217, g42314, g425, g4261, g42657, g42685, g42702, g42706, g42716, g42734, g4274, g42806, g42852, g42854, g42944,
g42982, g43288, g43387, g43416, g43503, g43520, g43548, g43570, g43577, g43628, g43636, g4367, g43691, g43703, g43708, g43739, g43771, g43790, g43819, g43837, g43948, g44017, g44023, g44024, g44082,
g44102, g44142, g4420, g44207, g44263, g4431, g44513, g44580, g44612, g44660, g44687, g44707, g44718, g44720, g44745, g44821, g44828, g44913, g45007, g45039, g45065, g45145, g45157, g45199, g453,
g45347, g45431, g45432, g45445, g45541, g45652, g45654, g45659, g45690, g457, g45704, g45750, g4576, g45796, g45899, g45961, g46056, g46060, g46087, g46150, g46228, g4624, g46308, g46309, g46333,
g46368, g46465, g4665, g46652, g46776, g46863, g46883, g46885, g46931, g46935, g46967, g46976, g47088, g47107, g47127, g4722, g47510, g4758, g47645, g47697, g47721, g47722, g47793, g47807, g47957,
g48072, g48111, g48189, g4823, g48240, g48309, g48352, g4837, g48466, g48496, g48499, g4853, g48566, g48659, g48687, g48693, g48703, g48719, g48774, g48790, g48866, g49072, g49278, g49347, g49352,
g49371, g49456, g49492, g49606, g49615, g49675, g49676, g49728, g49766, g49792, g49798, g49857, g49912, g49968, g50056, g50102, g50110, g50183, g50185, g50199, g50201, g50233, g50285, g50335, g50393,
g50465, g50499, g5056, g50595, g50723, g5077, g50801, g50907, g5108, g51089, g51126, g51174, g5119, g51201, g51238, g51261, g51317, g51400, g51417, g51424, g51527, g51532, g51626, g51701, g51764,
g5183, g51911, g51972, g52013, g52107, g52180, g52267, g52346, g52354, g52373, g52383, g52469, g52503, g52525, g5260, g52688, g52689, g52745, g52791, g52845, g52922, g52998, g53020, g53109, g53120,
g53133, g53135, g53167, g53317, g53491, g53509, g53513, g53515, g53543, g53565, g53574, g53611, g53790, g53919, g53962, g54040, g54084, g54118, g54194, g54216, g54254, g54327, g54430, g54450, g54478,
g54504, g54542, g5462, g54888, g54977, g54999, g55009, g55017, g55074, g55143, g55197, g55265, g55363, g55422, g55498, g55502, g55565, g55605, g55743, g55768, g55773, g55805, g55866, g56008, g56018,
g56048, g56238, g56282, g56294, g56386, g56389, g56408, g56451, g56483, g56511, g56742, g5685, g56872, g56969, g56975, g5704, g5708, g57080, g57104, g57133, g57173, g57334, g57489, g57559, g57562,
g57651, g57690, g57783, g57829, g57888, g57894, g57938, g58010, g58022, g58098, g58165, g58196, g58235, g58383, g58431, g58496, g58505, g58527, g58559, g5857, g58651, g58681, g58778, g58779, g58897,
g58969, g5897, g59102, g59122, g59149, g59162, g59172, g59185, g592, g59241, g59268, g59270, g59272, g5930, g5931, g59315, g59318, g59421, g59422, g5948, g59560, g59634, g59654, g59691, g59942,
g59964, g5998, g60194, g60231, g60232, g60279, g60456, g60524, g60558, g60599, g60667, g607, g60712, g60718, g60754, g60782, g60800, g6082, g60944, g61003, g61018, g61055, g61066, g61106, g61174,
g61207, g6133, g6134, g61453, g61523, g61543, g61682, g61814, g6183, g61831, g61999, g62120, g62163, g62268, g62296, g62302, g62359, g62408, g62414, g6244, g62453, g62476, g6263, g6273, g62775,
g6291, g6293, g62932, g62985, g63042, g63056, g63058, g6320, g63297, g6339, g63524, g63554, g63650, g63703, g63716, g63765, g6378, g63949, g63951, g63957, g63988, g64007, g64037, g6410, g64104,
g64105, g64179, g64211, g64251, g644, g64442, g64965, g65004, g65025, g65097, g6511, g65130, g65297, g65532, g65566, g65594, g65624, g65627, g65634, g65637, g65662, g65706, g65880, g65881, g65900,
g65964, g66056, g66130, g66199, g66374, g6647, g66563, g66649, g66654, g66875, g66944, g66982, g66985, g67071, g6718, g67219, g67275, g67325, g67351, g6741, g67476, g67550, g67600, g67898, g67907,
g67935, g67958, g68096, g68121, g68176, g68332, g68349, g68368, g68392, g68422, g68562, g68566, g68589, g68651, g68789, g68875, g68876, g68907, g68927, g68938, g68961, g68990, g69142, g69194, g69221,
g69324, g69354, g69382, g69419, g69464, g69540, g69569, g69614, g69777, g69848, g69883, g70088, g70163, g70178, g70204, g7028, g70298, g70391, g70452, g70556, g70600, g70652, g7070, g70923, g70924,
g70937, g710, g71046, g71058, g71163, g71335, g71385, g71464, g71580, g71617, g71642, g71669, g71680, g71737, g71852, g71882, g71974, g72098, g7212, g72265, g72266, g72398, g7248, g72484, g72593,
g72667, g72775, g728, g72899, g72912, g72984, g73000, g73011, g73014, g7311, g73134, g73169, g73292, g73349, g7337, g7339, g73417, g73437, g73465, g73527, g73579, g73592, g73600, g73706, g73813,
g7389, g73893, g73932, g74024, g74035, g74038, g74060, g74114, g7414, g74315, g74381, g74395, g74402, g74464, g7457, g74576, g74783, g74793, g74889, g74966, g75192, g75199, g75281, g75349, g7552,
g7574, g7577, g75797, g759, g75937, g76059, g7609, g76113, g76258, g7629, g76312, g7636, g76396, g76420, g7652, g76577, g76701, g76869, g76886, g76959, g76986, g77011, g77101, g77318, g77548

Regulon: maker-scaffold01506-augustus-gene-0.29 targets
